Nitrate reduction (assimilation) in Tichowtungia aerotolerans

Class: Nitrogen metabolism. Proteins placed by automatic annotation (unreviewed entries).

Other members. Genes: GT409_05970 (A0A6P1MA90)
